L-proline biosynthesis in Thauera chlorobenzoica

Class: Amino-acid biosynthesis. Proteins placed by automatic annotation (unreviewed entries).

Sub-pathway: L-glutamate 5-semialdehyde from L-glutamate
Step 1 of 2: glutamate 5-kinase (EC 2.7.2.11). Genes: proB (Tchl_1861, A0A1H5Z062)
  L-glutamate + ATP = L-glutamyl 5-phosphate + ADP [RHEA:14877]
Step 2 of 2: glutamate-5-semialdehyde dehydrogenase (EC 1.2.1.41). Genes: proA (Tchl_2011, A0A1L6FD79)
  L-glutamate 5-semialdehyde + phosphate + NADP(+) = L-glutamyl 5-phosphate + NADPH + H(+) [RHEA:19541]

Sub-pathway: L-proline from L-glutamate 5-semialdehyde
Step 1 of 1: pyrroline-5-carboxylate reductase (EC 1.5.1.2). Genes: proC (Tchl_0495, A0A1L6F9C1)
  L-proline + NADP(+) = (S)-1-pyrroline-5-carboxylate + NADPH + 2 H(+) [RHEA:14109]
  L-proline + NAD(+) = (S)-1-pyrroline-5-carboxylate + NADH + 2 H(+) [RHEA:14105]

Not placed at a step:
Other members. Genes: Tchl_1542 (A0A1H5WK63)
